Homologous recombination - Haloquadratum walsbyi C23
KEGG pathway hwc03440
Organism: Haloquadratum walsbyi C23 (Prokaryotes > Archaea > Methanobacteriota > Haloquadratum)
The steps and any description are KEGG's general ones. This genome's genes are matched to them by orthology.
Class: Genetic Information Processing > Replication and repair

[Genes]
- recJ1 (Hqrw_4117): single-stranded-DNA-specific exonuclease RecJ1 [K07462; EC 3.1.-.-]
- rpa2 (Hqrw_1515): replication protein A [K07466]
